# Fructose and mannose metabolism - Stenotrophomonas cyclobalanopsidis
KEGG pathway scyc00051
Organism: Stenotrophomonas cyclobalanopsidis (Prokaryotes > Bacteria > other Gammaproteobacteria > Stenotrophomonas)
Genes are placed on KEGG's reference pathway by orthology. The organism may not use every step.
Only part of this genome's gene assignments is listed here.
Class: Metabolism > Carbohydrate metabolism

## Reactions
* GDP-mannose => GDP-4-dehydro-6-deoxy-D-mannose. GDP-mannose <=> GDP-4-dehydro-6-deoxy-D-mannose + H2O (R00888, EC 4.2.1.47). Catalysed by GDPmannose 4,6-dehydratase: gmd (AB1723_18025).
* D-Fructose 1,6-bisphosphate <=> D-Glyceraldehyde 3-phosphate. D-Fructose 1,6-bisphosphate <=> Glycerone phosphate + D-Glyceraldehyde 3-phosphate (R01068, EC 4.1.2.13). Catalysed by fructose-bisphosphate aldolase, class I: AB1723_10840.
* D-Glyceraldehyde 3-phosphate <=> Glycerone phosphate (R01015, EC 5.3.1.1). Catalysed by triosephosphate isomerase (TIM): tpiA (AB1723_08810).
* D-Fructose 1-phosphate <=> Glycerone phosphate + D-Glyceraldehyde (R02568, EC 4.1.2.13). Catalysed by fructose-bisphosphate aldolase, class I: AB1723_10840.

## Modules complete in this genome
* GDP-6-deoxy-Tal biosynthesis, GDP-Man => GDP-6-deoxy-Tal (M01019)
